Organism: Oryza sativa Japonica Group

Receptors in cell-cell communication lists:
1. Os02g0588500: listed by PlantPhoneDB; from orthologs
2. Os04g0472300: listed by PlantPhoneDB; from orthologs
3. Os08g0503200: listed by PlantPhoneDB; from orthologs

Ligand: Os10g0160100